AGORA2 Brachyspira pilosicoli WesB: Sphingolipid metabolism
Organism: Brachyspira pilosicoli WesB
6 reactions and 4 genes.

reaction | equation | compartment | EC | gene rule | PMID
N-Acetyl-D-galactosaminyl-(N-acetylneuraminyl)-D-galactosyl-D-glucosylceramide Hydrolase | N-Acetyl-D-galactosaminyl-1,4-beta-N-acetylneuraminyl-2,3-alpha-D- galactosyl-1,4-beta-D-glucosylceramide + H2O <-> N-acetylneuraminate + GA2 | cytosol | - | WP_014932141.1 or WESB_RS02315 | -
(N-Acetylneuraminyl)-D-galactosyl-D-glucosylceramide hydrolase | beta-D-Galactosyl-1,4-beta-D-glucosylceramide + N-acetylneuraminate <-> alpha-N-acetylneuraminosyl-(2->3)-beta-D-galactosyl-(1->4)-beta-D-glucosylceramide(1-) + H2O | cytosol | - | WESB_RS02315 or WP_014932141.1 | -
beta-D-Galactosyl-1,4-beta-D-glucosylceramide galactohydrolase | beta-D-Galactosyl-1,4-beta-D-glucosylceramide + H2O <-> D-Galactose + D-glucosyl-N-acylsphingosine | cytosol | - | WESB_RS05640 | -
beta-D-Galactosyl-1,4-beta-D-glucosylceramide galactohydrolase | beta-D-Galactosyl-1,4-beta-D-glucosylceramide + H2O <-> beta D-Galactose + D-glucosyl-N-acylsphingosine | cytosol | - | WESB_RS05640 | -
Sphingomyelin Phosphodiesterase | H2O + sphingomyelin betaine -> choline phosphate(1-) + N-acylsphingosine + H+ | cytosol | 3.1.4.12 | WESB_RS04655 | -
Sialidase, Cytosol (Neu2) | N-acetylneuraminosyl-D-galactosyl-N-acetyl-D-galactosaminyl-(N-acetylneuraminosyl)-D-galactosyl-D-glucosylceramide dianion + H2O -> N-acetylneuraminate + ganglioside GM1 | cytosol | - | WESB_RS02315 or WP_014932141.1 | -

Genes: WP_014932141.1, WESB_RS02315, WESB_RS05640, WESB_RS04655